Organism: Salegentibacter echinorum. Proteins placed by automatic annotation (unreviewed entries).

Sub-pathway: L-alanine and anthranilate from L-kynurenine
Step 1 of 1: kynureninase (EC 3.7.1.3). Genes: kynU (SAMN05444483_101318, A0A1M5C355)
  L-kynurenine + H2O = anthranilate + L-alanine + H(+) [RHEA:16813]
  3-hydroxy-L-kynurenine + H2O = 3-hydroxyanthranilate + L-alanine + H(+) [RHEA:25143]

Pathway: L-kynurenine degradation (amino-acid degradation) in Salegentibacter echinorum.
